Acetyl-CoA biosynthesis in Sporothrix schenckii ATCC 58251

Class: Metabolic intermediate biosynthesis. Proteins placed by automatic annotation (unreviewed entries).

Sub-pathway: acetyl-CoA from acetate
Step 1 of 2: acetate kinase (EC 2.7.2.1). Genes: HMPREF1624_02511 (U7Q038)
  acetate + ATP = acetyl phosphate + ADP [RHEA:11352]
